Organism: Nyctereutes procyonoides. Proteins placed by automatic annotation (unreviewed entries).

Member: 3-hydroxyisobutyrate dehydrogenase (EC 1.1.1.31). Genes: NYPRO_LOCUS27029 (A0A812A006)
  3-hydroxy-2-methylpropanoate + NAD(+) = 2-methyl-3-oxopropanoate + NADH + H(+) [RHEA:17681]
Member: 3-hydroxyisobutyryl-CoA hydrolase (EC 3.1.2.4). Genes: NYPRO_LOCUS18743 (A0A811ZB67)
  3-hydroxy-2-methylpropanoyl-CoA + H2O = 3-hydroxy-2-methylpropanoate + CoA + H(+) [RHEA:20888]

Pathway: L-valine degradation (amino-acid degradation) in Nyctereutes procyonoides.
